10 > 4 > 3 > 2
Solanum tuberosum, MapMan bin assignment (Mercator4 v7, UniTato)

Identifier: 10.4.3.2
Parent bin: Phytohormone action > cytokinin > conjugation and degradation

Genes assigned to this bin (9):
- Soltu.DM.01G026480
- Soltu.DM.12G025870
- Sotub12g010080
- Soltu.DM.08G012260
- Soltu.DM.08G012240
- Soltu.DM.10G027540
- PGSC0003DMG400000277
- Soltu.DM.04G035920
- Soltu.DM.04G011550
